TRNA-queuosine biosynthesis in Acetobacteroides hydrogenigenes

Class: tRNA modification. Proteins placed by automatic annotation (unreviewed entries).

Member: preQ1 synthase (EC 1.7.1.13). Genes: queF (CLV25_103273, A0A4R2F1A0)
  7-aminomethyl-7-carbaguanine + 2 NADP(+) = 7-cyano-7-carbaguanine + 2 NADPH + 3 H(+) [RHEA:13409]
Member: tRNA-guanosine(34) preQ1 transglycosylase (EC 2.4.2.29). Genes: tgt (CLV25_101209, A0A4V2RQV4)
  7-aminomethyl-7-carbaguanine + guanosine(34) in tRNA = 7-aminomethyl-7-carbaguanosine(34) in tRNA + guanine [RHEA:24104]
Member: S-adenosylmethionine:tRNA ribosyltransferase-isomerase (EC 2.4.99.17). Genes: queA (CLV25_11336, A0A4R2E8W3), queA (CLV25_101521, A0A4R2EX61)
  7-aminomethyl-7-carbaguanosine(34) in tRNA + S-adenosyl-L-methionine = epoxyqueuosine(34) in tRNA + adenine + L-methionine + 2 H(+) [RHEA:32155]
Member: epoxyqueuosine reductase (EC 1.17.99.6). Genes: queG (CLV25_11428, A0A4R2E712)
  epoxyqueuosine(34) in tRNA + AH2 = queuosine(34) in tRNA + A + H2O [RHEA:32159]
